One carbon pool by folate - Streptomyces violascens
KEGG pathway svio00670
Organism: Streptomyces violascens (Prokaryotes > Bacteria > Actinomycetota > Streptomyces)
Genes are placed on KEGG's reference pathway by orthology. The organism may not use every step.
Class: Metabolism > Metabolism of cofactors and vitamins

Methionine degradation (module M00035, complete in this genome):
1) L-Methionine => S-Adenosyl-L-methionine. Orthophosphate + Diphosphate + S-Adenosyl-L-methionine <=> ATP + L-Methionine + H2O (R00177, EC 2.5.1.6). Catalysed by S-adenosylmethionine synthetase: HWN34_27140.
2) S-Adenosyl-L-methionine => S-Adenosyl-L-homocysteine. S-Adenosyl-L-methionine + DNA cytosine <=> S-Adenosyl-L-homocysteine + 5-Methylcytosine in DNA (R04858, EC 2.1.1.37). Catalysed by DNA (cytosine-5)-methyltransferase 1: dcm (HWN34_09470).
3) S-Adenosyl-L-homocysteine => L-Homocysteine. S-Adenosyl-L-homocysteine + H2O <=> Adenosine + L-Homocysteine (R00192, EC 3.13.2.1). Catalysed by adenosylhomocysteinase: HWN34_10230, HWN34_20595.
4) L-Serine + L-Homocysteine => L-Cystathionine. L-Serine + L-Homocysteine <=> L-Cystathionine + H2O (R01290, EC 4.2.1.22). Catalysed by cystathionine beta-synthase: HWN34_10610.

C1-unit interconversion, prokaryotes (module M00140, partly present):
1) Tetrahydrofolate <=> 5,10-Methylenetetrahydrofolate. 5,10-Methylenetetrahydrofolate + Glycine + H2O <=> Tetrahydrofolate + L-Serine (R00945, EC 2.1.2.1). Catalysed by glycine hydroxymethyltransferase: HWN34_07480.
2) 5,10-Methylenetetrahydrofolate <=> 5,10-Methenyltetrahydrofolate. 5,10-Methylenetetrahydrofolate + NADP+ <=> 5,10-Methenyltetrahydrofolate + NADPH (R01220, EC 1.5.1.5). Catalysed by methylenetetrahydrofolate dehydrogenase (NADP+) / methenyltetrahydrofolate cyclohydrolase: HWN34_19620, HWN34_26550.
3) 5,10-Methenyltetrahydrofolate <=> 10-Formyltetrahydrofolate. 5,10-Methenyltetrahydrofolate + H2O <=> 10-Formyltetrahydrofolate + H+ (R01655, EC 3.5.4.9). Catalysed by methylenetetrahydrofolate dehydrogenase (NADP+) / methenyltetrahydrofolate cyclohydrolase: HWN34_19620, HWN34_26550.
4) 10-Formyltetrahydrofolate <=> Tetrahydrofolate. Reaction R00943. No gene is listed for this step.

Further reactions:
* L-Cystathionine => L-Cysteine. L-Cystathionine + H2O <=> L-Cysteine + Ammonia + 2-Oxobutanoate (R01001, EC 4.4.1.1). Catalysed by cystathionine gamma-lyase: HWN34_15175.
* Betaine aldehyde => Betaine. Betaine aldehyde + NAD+ + H2O <=> Betaine + NADH + 2 H+ (R02565, EC 1.2.1.8). Catalysed by betaine-aldehyde dehydrogenase: HWN34_06565, HWN34_06600, HWN34_19665.
* Betaine aldehyde => Betaine. Betaine aldehyde + NADP+ + H2O <=> Betaine + NADPH + 2 H+ (R02566, EC 1.2.1.8). Catalysed by betaine-aldehyde dehydrogenase: HWN34_06565, HWN34_06600, HWN34_19665.
* 5-Methyltetrahydrofolate <=> Tetrahydrofolate. 5-Methyltetrahydrofolate + L-Homocysteine <=> Tetrahydrofolate + L-Methionine (R00946, EC 2.1.1.13). Catalysed by 5-methyltetrahydrofolate--homocysteine methyltransferase: metH (HWN34_26120).
* Tetrahydrofolate <=> 5,10-Methylenetetrahydrofolate. [Protein]-S8-aminomethyldihydrolipoyllysine + Tetrahydrofolate <=> Dihydrolipoylprotein + 5,10-Methylenetetrahydrofolate + Ammonia (R04125, EC 2.1.2.10). Catalysed by glycine cleavage system T protein (aminomethyltransferase): gcvT (HWN34_07470).
* 5,10-Methylenetetrahydrofolate <=> Tetrahydrofolate. 5,10-Methylenetetrahydrofolate + dUMP + NADPH + H+ <=> Tetrahydrofolate + dTMP + NADP+ (R06613, EC 2.1.1.148). Catalysed by thymidylate synthase (FAD): HWN34_06300.
* 5,10-Methylenetetrahydrofolate => 5-Methyltetrahydrofolate. 5-Methyltetrahydrofolate + NAD+ <=> 5,10-Methylenetetrahydrofolate + NADH + H+ (R07168, EC 1.5.1.54). Catalysed by methylenetetrahydrofolate reductase (NADH): metF (HWN34_24125).
* 5,10-Methenyltetrahydrofolate => Folinic acid. Folinic acid <=> 5,10-Methenyltetrahydrofolate + H2O (R02300, EC 2.1.2.10). Catalysed by glycine cleavage system T protein (aminomethyltransferase): gcvT.
* Folinic acid => 5,10-Methenyltetrahydrofolate. ATP + Folinic acid + H+ <=> ADP + Orthophosphate + 5,10-Methenyltetrahydrofolate (R02301, EC 6.3.3.2). Catalysed by 5-formyltetrahydrofolate cyclo-ligase: HWN34_11350.
* 5,10-Methenyltetrahydrofolate => Tetrahydrofolate. 5'-Phosphoribosylglycinamide + 5,10-Methenyltetrahydrofolate + H2O <=> 5'-Phosphoribosyl-N-formylglycinamide + Tetrahydrofolate (R04326, EC 2.1.2.2). Catalysed by phosphoribosylglycinamide formyltransferase 1: HWN34_19605.
* 10-Formyltetrahydrofolate => Tetrahydrofolate. 10-Formyltetrahydrofolate + H2O <=> Formate + Tetrahydrofolate (R00944, EC 3.5.1.10). Catalysed by formyltetrahydrofolate deformylase: purU (HWN34_11845).
* 10-Formyltetrahydrofolate <=> Tetrahydrofolate. 10-Formyltetrahydrofolate + 5'-Phosphoribosylglycinamide <=> Tetrahydrofolate + 5'-Phosphoribosyl-N-formylglycinamide (R04325, EC 2.1.2.2). Catalysed by phosphoribosylglycinamide formyltransferase 1: HWN34_19605.
* 10-Formyltetrahydrofolate <=> Tetrahydrofolate. 10-Formyltetrahydrofolate + 1-(5'-Phosphoribosyl)-5-amino-4-imidazolecarboxamide <=> Tetrahydrofolate + 1-(5'-Phosphoribosyl)-5-formamido-4-imidazolecarboxamide (R04560, EC 2.1.2.3). Catalysed by phosphoribosylaminoimidazolecarboxamide formyltransferase / IMP cyclohydrolase: purH (HWN34_19610).
* L-Homocysteine => L-Methionine. S-Methyl-L-methionine + L-Homocysteine <=> 2 L-Methionine (R11063, EC 2.1.1.10). Catalysed by homocysteine S-methyltransferase: mmuM (HWN34_04200).

Other genes on the map:
* gcvP (HWN34_27575): aminomethyl-transferring glycine dehydrogenase [K00281; EC 1.4.4.2]
* lpdA (HWN34_04090): dihydrolipoyl dehydrogenase [K00382; EC 1.8.1.4]
* lpdA (HWN34_23755): dihydrolipoyl dehydrogenase [K00382; EC 1.8.1.4]
* gcvH (HWN34_07475): glycine cleavage system protein GcvH [K02437]
* gcvH (HWN34_16530): glycine cleavage system protein GcvH [K02437]

Modules complete in this genome:
* Methionine degradation (M00035)
* Cysteine biosynthesis, homocysteine + serine => cysteine (M00338)
* Glycine cleavage system (M00621)
